L-isoleucine biosynthesis in Pengzhenrongella sicca

Class: Amino-acid biosynthesis. Proteins placed by automatic annotation (unreviewed entries).

Sub-pathway: 2-oxobutanoate from pyruvate
Step 1 of 3: (R)-citramalate synthase (EC 2.3.3.21). Genes: J4E96_15205 (A0A8A4ZA11)
  pyruvate + acetyl-CoA + H2O = (3R)-citramalate + CoA + H(+) [RHEA:19045]

Sub-pathway: L-isoleucine from 2-oxobutanoate
Step 1 of 4: acetolactate synthase (EC 2.2.1.6). Genes: J4E96_15235 (A0A8A4Z9T5), ilvN (J4E96_15230, A0A8A4ZCE8)
  2 pyruvate + H(+) = (2S)-2-acetolactate + CO2 [RHEA:25249]
Step 2 of 4: ketol-acid reductoisomerase (NADP(+)) (EC 1.1.1.86); ketol-acid reductoisomerase [NAD(P)(+)] (EC 1.1.1.383). Genes: ilvC (J4E96_15225, A0A8A4ZG99)
  (2R)-2,3-dihydroxy-3-methylbutanoate + NADP(+) = (2S)-2-acetolactate + NADPH + H(+) [RHEA:22068]
  (2R,3R)-2,3-dihydroxy-3-methylpentanoate + NADP(+) = (S)-2-ethyl-2-hydroxy-3-oxobutanoate + NADPH + H(+) [RHEA:13493]
Step 3 of 4: dihydroxy-acid dehydratase (EC 4.2.1.9). Genes: ilvD (J4E96_15255, A0A8A4ZJX0)
  (2R)-2,3-dihydroxy-3-methylbutanoate = 3-methyl-2-oxobutanoate + H2O [RHEA:24809]
  (2R,3R)-2,3-dihydroxy-3-methylpentanoate = (S)-3-methyl-2-oxopentanoate + H2O [RHEA:27694]
Step 4 of 4: branched-chain-amino-acid transaminase (EC 2.6.1.42). Genes: J4E96_15210 (A0A8A4ZB91)
  L-isoleucine + 2-oxoglutarate = (S)-3-methyl-2-oxopentanoate + L-glutamate [RHEA:24801]
  L-valine + 2-oxoglutarate = 3-methyl-2-oxobutanoate + L-glutamate [RHEA:24813]
  L-leucine + 2-oxoglutarate = 4-methyl-2-oxopentanoate + L-glutamate [RHEA:18321]
